Aminoacyl-tRNA biosynthesis - Corynebacterium aquatimens
KEGG pathway caqm00970
Organism: Corynebacterium aquatimens (Prokaryotes > Bacteria > Actinomycetota > Corynebacterium)
Genes are placed on KEGG's reference pathway by orthology. The organism may not use every step.
Class: Genetic Information Processing > Translation

[Reactions]
* L-Tyrosine => L-Tyrosyl-tRNA(Tyr). ATP + L-Tyrosine + tRNA(Tyr) <=> AMP + Diphosphate + L-Tyrosyl-tRNA(Tyr) (R02918, EC 6.1.1.1). Catalysed by tyrosyl-tRNA synthetase: tyrS (CAQUA_06075).
* L-Alanine => L-Alanyl-tRNA. ATP + L-Alanine + tRNA(Ala) <=> AMP + Diphosphate + L-Alanyl-tRNA (R03038, EC 6.1.1.7). Catalysed by alanyl-tRNA synthetase: alaS (CAQUA_05245).
* L-Arginine => L-Arginyl-tRNA(Arg). ATP + L-Arginine + tRNA(Arg) <=> AMP + Diphosphate + L-Arginyl-tRNA(Arg) (R03646, EC 6.1.1.19). Catalysed by arginyl-tRNA synthetase: argS (CAQUA_06975).
* L-Asparaginyl-tRNA(Asn) => L-Aspartyl-tRNA(Asn). L-Asparaginyl-tRNA(Asn) + L-Glutamate + Orthophosphate + ADP <=> L-Aspartyl-tRNA(Asn) + L-Glutamine + ATP + H2O (R04212, EC 6.3.5.6). Catalysed by aspartyl-tRNA(Asn)/glutamyl-tRNA(Gln) amidotransferase subunit A: gatA (CAQUA_06685); aspartyl-tRNA(Asn)/glutamyl-tRNA(Gln) amidotransferase subunit B: gatB (CAQUA_06660); aspartyl-tRNA(Asn)/glutamyl-tRNA(Gln) amidotransferase subunit C: gatC (CAQUA_06690).
* L-Cysteine => L-Cysteinyl-tRNA(Cys). ATP + L-Cysteine + tRNA(Cys) <=> AMP + Diphosphate + L-Cysteinyl-tRNA(Cys) (R03650, EC 6.1.1.16). Catalysed by cysteinyl-tRNA synthetase: cysS (CAQUA_02030).
* Glutaminyl-tRNA => L-Glutamyl-tRNA(Gln). Glutaminyl-tRNA + L-Glutamate + Orthophosphate + ADP <=> L-Glutamyl-tRNA(Gln) + L-Glutamine + ATP + H2O (R03905, EC 6.3.5.7). Catalysed by aspartyl-tRNA(Asn)/glutamyl-tRNA(Gln) amidotransferase subunit A: gatA; aspartyl-tRNA(Asn)/glutamyl-tRNA(Gln) amidotransferase subunit B: gatB; aspartyl-tRNA(Asn)/glutamyl-tRNA(Gln) amidotransferase subunit C: gatC.
* Glycine => Glycyl-tRNA(Gly). ATP + Glycine + tRNA(Gly) <=> AMP + Diphosphate + Glycyl-tRNA(Gly) (R03654, EC 6.1.1.14). Catalysed by glycyl-tRNA synthetase: glyQS (CAQUA_03340).
* L-Histidine => L-Histidyl-tRNA(His). ATP + L-Histidine + tRNA(His) <=> AMP + Diphosphate + L-Histidyl-tRNA(His) (R03655, EC 6.1.1.21). Catalysed by histidyl-tRNA synthetase: hisS (CAQUA_05195).
* L-Isoleucine => L-Isoleucyl-tRNA(Ile). ATP + L-Isoleucine + tRNA(Ile) <=> AMP + Diphosphate + L-Isoleucyl-tRNA(Ile) (R03656, EC 6.1.1.5). Catalysed by isoleucyl-tRNA synthetase: ileS (CAQUA_03985).
* L-Leucine => L-Leucyl-tRNA. ATP + L-Leucine + tRNA(Leu) <=> AMP + Diphosphate + L-Leucyl-tRNA (R03657, EC 6.1.1.4). Catalysed by leucyl-tRNA synthetase: leuS (CAQUA_11170).
* L-Lysine => L-Lysyl-tRNA. ATP + L-Lysine + tRNA(Lys) <=> AMP + Diphosphate + L-Lysyl-tRNA (R03658, EC 6.1.1.6). Catalysed by lysyl-tRNA synthetase, class II: lysU (CAQUA_01940).
* L-Methionine => L-Methionyl-tRNA. ATP + L-Methionine + tRNA(Met) <=> AMP + Diphosphate + L-Methionyl-tRNA (R03659, EC 6.1.1.10). Catalysed by methionyl-tRNA synthetase: metG (CAQUA_08015).
* L-Methionyl-tRNA + 10-Formyltetrahydrofolate <=> Tetrahydrofolate + N-Formylmethionyl-tRNA (R03940, EC 2.1.2.9). Catalysed by methionyl-tRNA formyltransferase: fmt (CAQUA_05385).
* L-Phenylalanine => L-Phenylalanyl-tRNA(Phe). ATP + L-Phenylalanine + tRNA(Phe) <=> AMP + Diphosphate + L-Phenylalanyl-tRNA(Phe) (R03660, EC 6.1.1.20). Catalysed by phenylalanyl-tRNA synthetase alpha chain: pheS (CAQUA_06145); phenylalanyl-tRNA synthetase beta chain: pheT (CAQUA_06140).
* L-Proline => L-Prolyl-tRNA(Pro). ATP + L-Proline + tRNA(Pro) <=> AMP + Diphosphate + L-Prolyl-tRNA(Pro) (R03661, EC 6.1.1.15). Catalysed by prolyl-tRNA synthetase: proS (CAQUA_04490).
* L-Serine => L-Seryl-tRNA(Ser). ATP + L-Serine + tRNA(Ser) <=> AMP + Diphosphate + L-Seryl-tRNA(Ser) (R03662, EC 6.1.1.11). Catalysed by seryl-tRNA synthetase: serS (CAQUA_10750).
* L-Threonine => L-Threonyl-tRNA(Thr). ATP + L-Threonine + tRNA(Thr) <=> AMP + Diphosphate + L-Threonyl-tRNA(Thr) (R03663, EC 6.1.1.3). Catalysed by threonyl-tRNA synthetase: thrS (CAQUA_05100).
* L-Tryptophan => L-Tryptophanyl-tRNA(Trp). ATP + L-Tryptophan + tRNA(Trp) <=> AMP + Diphosphate + L-Tryptophanyl-tRNA(Trp) (R03664, EC 6.1.1.2). Catalysed by tryptophanyl-tRNA synthetase: trpS (CAQUA_09405).
* L-Valine => L-Valyl-tRNA(Val). ATP + L-Valine + tRNA(Val) <=> AMP + Diphosphate + L-Valyl-tRNA(Val) (R03665, EC 6.1.1.9). Catalysed by valyl-tRNA synthetase: valS (CAQUA_02820).
* L-Aspartate => L-Aspartyl-tRNA(Asp). tRNA(Asp) + L-Aspartate + ATP <=> L-Aspartyl-tRNA(Asp) + Diphosphate + AMP (R05577, EC 6.1.1.12). Catalysed by aspartyl-tRNA synthetase: aspS (CAQUA_05225).
* L-Glutamate => L-Glutamyl-tRNA(Glu). tRNA(Glu) + L-Glutamate + ATP <=> L-Glutamyl-tRNA(Glu) + Diphosphate + AMP (R05578, EC 6.1.1.17). Catalysed by glutamyl-tRNA synthetase: gltX1 (CAQUA_00730), gltX2 (CAQUA_06550).
* L-Serine => L-Seryl-tRNA(Sec). ATP + L-Serine + tRNA(Sec) <=> AMP + Diphosphate + L-Seryl-tRNA(Sec) (R08218, EC 6.1.1.11). Catalysed by seryl-tRNA synthetase: serS.

[Other genes on the map]
* CAQUA_00120: tRNA-Ala [K14218]
* CAQUA_00135: tRNA-Ala [K14218]
* CAQUA_02405: tRNA-Ala [K14218]
* CAQUA_00650: tRNA-Arg [K14219]
* CAQUA_00660: tRNA-Arg [K14219]
* CAQUA_02610: tRNA-Arg [K14219]
* CAQUA_07000: tRNA-Arg [K14219]
* CAQUA_08490: tRNA-Arg [K14219]
* CAQUA_03455: tRNA-Asn [K14220]
* CAQUA_02315: tRNA-Asp [K14221]
* CAQUA_02320: tRNA-Asp [K14221]
* CAQUA_05045: tRNA-Cys [K14222]
* CAQUA_06545: tRNA-Gln [K14223]
* CAQUA_07765: tRNA-Gln [K14223]
* CAQUA_02310: tRNA-Glu [K14224]
* CAQUA_06535: tRNA-Glu [K14224]
* CAQUA_06540: tRNA-Glu [K14224]
* CAQUA_02775: tRNA-Gly [K14225]
* CAQUA_05050: tRNA-Gly [K14225]
* CAQUA_05060: tRNA-Gly [K14225]
* CAQUA_10550: tRNA-Gly [K14225]
* CAQUA_02590: tRNA-His [K14226]
* CAQUA_00115: tRNA-Ile [K14227]
* CAQUA_00360: tRNA-Ser [K14228]
* CAQUA_02535: tRNA-Leu [K14228]
* CAQUA_05690: tRNA-Leu [K14228]
* CAQUA_06345: tRNA-Leu [K14228]
* CAQUA_07745: tRNA-Leu [K14228]
* CAQUA_02260: tRNA-Lys [K14229]
* CAQUA_02560: tRNA-Lys [K14229]
* CAQUA_03450: tRNA-Met [K14230]
* CAQUA_08970: tRNA-Met [K14230]
* CAQUA_02325: tRNA-Phe [K14231]
* CAQUA_00865: tRNA-Pro [K14232]
* CAQUA_02780: tRNA-Pro [K14232]
* CAQUA_05975: tRNA-Pro [K14232]
* CAQUA_00620: tRNA-Ser [K14233]
* CAQUA_00645: tRNA-Ser [K14233]
* CAQUA_00710: tRNA-Ser [K14233]
* CAQUA_00745: tRNA-Ser [K14233]
* CAQUA_01025: tRNA-Thr [K14234]
* CAQUA_01545: tRNA-Thr [K14234]
* CAQUA_02060: tRNA-Thr [K14234]
* CAQUA_01555: tRNA-Trp [K14235]
* CAQUA_01535: tRNA-Tyr [K14236]
* CAQUA_03505: tRNA-Val [K14237]
* CAQUA_05055: tRNA-Val [K14237]
* CAQUA_05065: tRNA-Val [K14237]
